# Secondary metabolism > terpenoids > methylerythritol phosphate (MEP) pathway > 1-deoxy-D-xylulose 5-phosphate reductase (DXR)

Organism: Oryza alta
Source: MapMan bin assignment (PLAZA 5.0)

Genes assigned to this bin (2):
- GWHGAZTO052950
- GWHGAZTO041580

Identifier: 9.1.2.3
Parent bin: Secondary metabolism > terpenoids > methylerythritol phosphate (MEP) pathway
